Glycerolipid metabolism in Rhodotorula toruloides (part 3 of 3)
Subsystem of IMPORTMODELS (hanpo-GEM), a genome-scale metabolic model of Rhodotorula toruloides. It holds 279 reactions and 30 genes.

176. PA phosphatase (1-18:0, 2-18:1), ER membrane, EC 3.1.3.4
   H2O + phosphatidate (1-18:0, 2-18:1) -> phosphate + diglyceride (1-18:0, 2-18:1)  (endoplasmic reticulum membrane)
   Genes: RHTO_04894
   Note: Included by getModelFromHomology

177. diacylglycerol acyltransferase (1-18:0, 2-18:1, 3-16:0), ER membrane, EC 2.3.1.20, 2.3.1.22, 2.3.1.26
   palmitoyl-CoA + diglyceride (1-18:0, 2-18:1) -> CoA + triglyceride (1-18:0, 2-18:1, 3-16:0)  (endoplasmic reticulum membrane)
   Genes: RHTO0S_04e04720g or RHTO_00726 or RHTO_01962
   Note: Included by getModelFromHomology

178. diacylglycerol acyltransferase (1-18:0, 2-18:1, 3-16:1), ER membrane, EC 2.3.1.20, 2.3.1.22, 2.3.1.26
   palmitoleoyl-CoA(4-) + diglyceride (1-18:0, 2-18:1) -> CoA + triglyceride (1-18:0, 2-18:1, 3-16:1)  (endoplasmic reticulum membrane)
   Genes: RHTO0S_04e04720g or RHTO_00726 or RHTO_01962
   Note: Included by getModelFromHomology

179. diacylglycerol acyltransferase (1-18:0, 2-18:1, 3-18:0), ER membrane, EC 2.3.1.20, 2.3.1.22, 2.3.1.26
   stearoyl-CoA + diglyceride (1-18:0, 2-18:1) -> CoA + triglyceride (1-18:0, 2-18:1, 3-18:0)  (endoplasmic reticulum membrane)
   Genes: RHTO0S_04e04720g or RHTO_00726 or RHTO_01962
   Note: Included by getModelFromHomology

180. diacylglycerol acyltransferase (1-18:0, 2-18:1, 3-18:1), ER membrane, EC 2.3.1.20, 2.3.1.22, 2.3.1.26
   oleoyl-CoA + diglyceride (1-18:0, 2-18:1) -> CoA + triglyceride (1-18:0, 2-18:1, 3-18:1)  (endoplasmic reticulum membrane)
   Genes: RHTO0S_04e04720g or RHTO_00726 or RHTO_01962
   Note: Included by getModelFromHomology

181. glycerol-3-phosphate acyltransferase (18:1), ER membrane, EC 2.3.1.15, 2.3.1.42
   oleoyl-CoA + glycerol 3-phosphate -> CoA + 1-acyl-sn-glycerol 3-phosphate (18:1)  (endoplasmic reticulum membrane)
   Genes: RHTO_03058
   Note: Included by getModelFromHomology

182. 1-acyl-sn-glycerol-3-phosphate acyltransferase (1-18:1, 2-16:1), ER membrane, EC 2.3.1.23, 2.3.1.51
   palmitoleoyl-CoA(4-) + 1-acyl-sn-glycerol 3-phosphate (18:1) -> CoA + phosphatidate (1-18:1, 2-16:1)  (endoplasmic reticulum membrane)
   Genes: RHTO_05332
   Note: Included by getModelFromHomology

183. PA phosphatase (1-18:1, 2-16:1), ER membrane, EC 3.1.3.4
   H2O + phosphatidate (1-18:1, 2-16:1) -> phosphate + diglyceride (1-18:1, 2-16:1)  (endoplasmic reticulum membrane)
   Genes: RHTO_04894
   Note: Included by getModelFromHomology

184. diacylglycerol acyltransferase (1-18:1, 2-16:1, 3-16:0), ER membrane, EC 2.3.1.20, 2.3.1.22, 2.3.1.26
   palmitoyl-CoA + diglyceride (1-18:1, 2-16:1) -> CoA + triglyceride (1-18:1, 2-16:1, 3-16:0)  (endoplasmic reticulum membrane)
   Genes: RHTO0S_04e04720g or RHTO_00726 or RHTO_01962
   Note: Included by getModelFromHomology

185. diacylglycerol acyltransferase (1-18:1, 2-16:1, 3-16:1), ER membrane, EC 2.3.1.20, 2.3.1.22, 2.3.1.26
   palmitoleoyl-CoA(4-) + diglyceride (1-18:1, 2-16:1) -> CoA + triglyceride (1-18:1, 2-16:1, 3-16:1)  (endoplasmic reticulum membrane)
   Genes: RHTO0S_04e04720g or RHTO_00726 or RHTO_01962
   Note: Included by getModelFromHomology

186. diacylglycerol acyltransferase (1-18:1, 2-16:1, 3-18:0), ER membrane, EC 2.3.1.20, 2.3.1.22, 2.3.1.26
   stearoyl-CoA + diglyceride (1-18:1, 2-16:1) -> CoA + triglyceride (1-18:1, 2-16:1, 3-18:0)  (endoplasmic reticulum membrane)
   Genes: RHTO0S_04e04720g or RHTO_00726 or RHTO_01962
   Note: Included by getModelFromHomology

187. diacylglycerol acyltransferase (1-18:1, 2-16:1, 3-18:1), ER membrane, EC 2.3.1.20, 2.3.1.22, 2.3.1.26
   oleoyl-CoA + diglyceride (1-18:1, 2-16:1) -> CoA + triglyceride (1-18:1, 2-16:1, 3-18:1)  (endoplasmic reticulum membrane)
   Genes: RHTO0S_04e04720g or RHTO_00726 or RHTO_01962
   Note: Included by getModelFromHomology

188. 1-acyl-sn-glycerol-3-phosphate acyltransferase (1-18:1, 2-18:1), ER membrane, EC 2.3.1.23, 2.3.1.51
   oleoyl-CoA + 1-acyl-sn-glycerol 3-phosphate (18:1) -> CoA + phosphatidate (1-18:1, 2-18:1)  (endoplasmic reticulum membrane)
   Genes: RHTO_05332 or RHTO_06718
   Note: Included by getModelFromHomology

189. PA phosphatase (1-18:1, 2-18:1), ER membrane, EC 3.1.3.4
   H2O + phosphatidate (1-18:1, 2-18:1) -> phosphate + diglyceride (1-18:1, 2-18:1)  (endoplasmic reticulum membrane)
   Genes: RHTO_04894
   Note: Included by getModelFromHomology

190. diacylglycerol acyltransferase (1-18:1, 2-18:1, 3-16:0), ER membrane, EC 2.3.1.20, 2.3.1.22, 2.3.1.26
   palmitoyl-CoA + diglyceride (1-18:1, 2-18:1) -> CoA + triglyceride (1-18:1, 2-18:1, 3-16:0)  (endoplasmic reticulum membrane)
   Genes: RHTO0S_04e04720g or RHTO_00726 or RHTO_01962
   Note: Included by getModelFromHomology

191. diacylglycerol acyltransferase (1-18:1, 2-18:1, 3-16:1), ER membrane, EC 2.3.1.20, 2.3.1.22, 2.3.1.26
   palmitoleoyl-CoA(4-) + diglyceride (1-18:1, 2-18:1) -> CoA + triglyceride (1-18:1, 2-18:1, 3-16:1)  (endoplasmic reticulum membrane)
   Genes: RHTO0S_04e04720g or RHTO_00726 or RHTO_01962
   Note: Included by getModelFromHomology

192. diacylglycerol acyltransferase (1-18:1, 2-18:1, 3-18:0), ER membrane, EC 2.3.1.20, 2.3.1.22, 2.3.1.26
   stearoyl-CoA + diglyceride (1-18:1, 2-18:1) -> CoA + triglyceride (1-18:1, 2-18:1, 3-18:0)  (endoplasmic reticulum membrane)
   Genes: RHTO0S_04e04720g or RHTO_00726 or RHTO_01962
   Note: Included by getModelFromHomology

193. diacylglycerol acyltransferase (1-18:1, 2-18:1, 3-18:1), ER membrane, EC 2.3.1.20, 2.3.1.22, 2.3.1.26
   oleoyl-CoA + diglyceride (1-18:1, 2-18:1) -> CoA + triglyceride (1-18:1, 2-18:1, 3-18:1)  (endoplasmic reticulum membrane)
   Genes: RHTO0S_04e04720g or RHTO_00726 or RHTO_01962
   Note: Included by getModelFromHomology

194. dihydroxyacetone phosphate acyltransferase (16:0), ER membrane, EC 2.3.1.15, 2.3.1.42
   palmitoyl-CoA + dihydroxyacetone phosphate -> CoA + acylglycerone phosphate (16:0)  (endoplasmic reticulum membrane)
   Genes: RHTO_03058
   Note: Included by getModelFromHomology

195. dihydroxyacetone phosphate acyltransferase (16:1), ER membrane, EC 2.3.1.15, 2.3.1.42
   palmitoleoyl-CoA(4-) + dihydroxyacetone phosphate -> CoA + acylglycerone phosphate (16:1)  (endoplasmic reticulum membrane)
   Genes: RHTO_03058
   Note: Included by getModelFromHomology

196. dihydroxyacetone phosphate acyltransferase (18:0), ER membrane, EC 2.3.1.15, 2.3.1.42
   stearoyl-CoA + dihydroxyacetone phosphate -> CoA + acylglycerone phosphate (18:0)  (endoplasmic reticulum membrane)
   Genes: RHTO_03058
   Note: Included by getModelFromHomology

197. dihydroxyacetone phosphate acyltransferase (18:1), ER membrane, EC 2.3.1.15, 2.3.1.42
   oleoyl-CoA + dihydroxyacetone phosphate -> CoA + acylglycerone phosphate (18:1)  (endoplasmic reticulum membrane)
   Genes: RHTO_03058
   Note: Included by getModelFromHomology

198. glycerol-3-phosphate acyltransferase (16:0), lipid particle, EC 2.3.1.15, 2.3.1.42
   glycerol 3-phosphate + palmitoyl-CoA -> CoA + 1-acyl-sn-glycerol 3-phosphate (16:0)  (lipid particle)
   Genes: RHTO_03058
   Note: Included by getModelFromHomology

199. 1-acyl-sn-glycerol-3-phosphate acyltransferase (1-16:0, 2-18:1), lipid particle, EC 2.3.1.51, 3.1.1.3
   oleoyl-CoA + 1-acyl-sn-glycerol 3-phosphate (16:0) -> CoA + phosphatidate (1-16:0, 2-18:1)  (lipid particle)
   Genes: RHTO_06718
   Note: Included by getModelFromHomology

200. glycerol-3-phosphate acyltransferase (16:1), lipid particle, EC 2.3.1.15, 2.3.1.42
   glycerol 3-phosphate + palmitoleoyl-CoA(4-) -> CoA + 1-acyl-sn-glycerol 3-phosphate (16:1)  (lipid particle)
   Genes: RHTO_03058
   Note: Included by getModelFromHomology

201. 1-acyl-sn-glycerol-3-phosphate acyltransferase (1-16:1, 2-18:1), lipid particle, EC 2.3.1.51, 3.1.1.3
   oleoyl-CoA + 1-acyl-sn-glycerol 3-phosphate (16:1) -> CoA + phosphatidate (1-16:1, 2-18:1)  (lipid particle)
   Genes: RHTO_06718
   Note: Included by getModelFromHomology

202. glycerol-3-phosphate acyltransferase (18:0), lipid particle, EC 2.3.1.15, 2.3.1.42
   glycerol 3-phosphate + stearoyl-CoA -> CoA + 1-acyl-sn-glycerol 3-phosphate (18:0)  (lipid particle)
   Genes: RHTO_03058
   Note: Included by getModelFromHomology

203. 1-acyl-sn-glycerol-3-phosphate acyltransferase (1-18:0, 2-18:1), lipid particle, EC 2.3.1.51, 3.1.1.3
   oleoyl-CoA + 1-acyl-sn-glycerol 3-phosphate (18:0) -> CoA + phosphatidate (1-18:0, 2-18:1)  (lipid particle)
   Genes: RHTO_06718
   Note: Included by getModelFromHomology

204. glycerol-3-phosphate acyltransferase (18:1), lipid particle, EC 2.3.1.15, 2.3.1.42
   glycerol 3-phosphate + oleoyl-CoA -> CoA + 1-acyl-sn-glycerol 3-phosphate (18:1)  (lipid particle)
   Genes: RHTO_03058
   Note: Included by getModelFromHomology

205. 1-acyl-sn-glycerol-3-phosphate acyltransferase (1-18:1, 2-18:1), lipid particle, EC 2.3.1.51, 3.1.1.3
   oleoyl-CoA + 1-acyl-sn-glycerol 3-phosphate (18:1) -> CoA + phosphatidate (1-18:1, 2-18:1)  (lipid particle)
   Genes: RHTO_06718
   Note: Included by getModelFromHomology

206. dihydroxyacetone phosphate acyltransferase (16:0), lipid particle, EC 2.3.1.15, 2.3.1.42
   dihydroxyacetone phosphate + palmitoyl-CoA -> CoA + acylglycerone phosphate (16:0)  (lipid particle)
   Genes: RHTO_03058
   Note: Included by getModelFromHomology

207. dihydroxyacetone phosphate acyltransferase (16:1), lipid particle, EC 2.3.1.15, 2.3.1.42
   dihydroxyacetone phosphate + palmitoleoyl-CoA(4-) -> CoA + acylglycerone phosphate (16:1)  (lipid particle)
   Genes: RHTO_03058
   Note: Included by getModelFromHomology

208. dihydroxyacetone phosphate acyltransferase (18:0), lipid particle, EC 2.3.1.15, 2.3.1.42
   dihydroxyacetone phosphate + stearoyl-CoA -> CoA + acylglycerone phosphate (18:0)  (lipid particle)
   Genes: RHTO_03058
   Note: Included by getModelFromHomology

209. dihydroxyacetone phosphate acyltransferase (18:1), lipid particle, EC 2.3.1.15, 2.3.1.42
   dihydroxyacetone phosphate + oleoyl-CoA -> CoA + acylglycerone phosphate (18:1)  (lipid particle)
   Genes: RHTO_03058
   Note: Included by getModelFromHomology

210. diacylglycerol acyltransferase (1-16:0, 2-18:1, 3-16:0), lipid particle, EC 2.3.1.20, 2.3.1.22
   palmitoyl-CoA + diglyceride (1-16:0, 2-18:1) -> CoA + triglyceride (1-16:0, 2-18:1, 3-16:0)  (lipid particle)
   Genes: RHTO0S_04e04720g or RHTO_01962
   Note: Included by getModelFromHomology

211. diacylglycerol acyltransferase (1-16:1, 2-16:1, 3-16:0), lipid particle, EC 2.3.1.20, 2.3.1.22
   palmitoyl-CoA + diglyceride (1-16:1, 2-16:1) -> CoA + triglyceride (1-16:1, 2-16:1, 3-16:0)  (lipid particle)
   Genes: RHTO0S_04e04720g or RHTO_01962
   Note: Included by getModelFromHomology

212. diacylglycerol acyltransferase (1-16:1, 2-18:1, 3-16:0), lipid particle, EC 2.3.1.20, 2.3.1.22
   palmitoyl-CoA + diglyceride (1-16:1, 2-18:1) -> CoA + triglyceride (1-16:1, 2-18:1, 3-16:0)  (lipid particle)
   Genes: RHTO0S_04e04720g or RHTO_01962
   Note: Included by getModelFromHomology

213. diacylglycerol acyltransferase (1-18:0, 2-16:1, 3-16:0), lipid particle, EC 2.3.1.20, 2.3.1.22
   palmitoyl-CoA + diglyceride (1-18:0, 2-16:1) -> CoA + triglyceride (1-18:0, 2-16:1, 3-16:0)  (lipid particle)
   Genes: RHTO0S_04e04720g or RHTO_01962
   Note: Included by getModelFromHomology

214. diacylglycerol acyltransferase (1-18:0, 2-18:1, 3-16:0), lipid particle, EC 2.3.1.20, 2.3.1.22
   palmitoyl-CoA + diglyceride (1-18:0, 2-18:1) -> CoA + triglyceride (1-18:0, 2-18:1, 3-16:0)  (lipid particle)
   Genes: RHTO0S_04e04720g or RHTO_01962
   Note: Included by getModelFromHomology

215. diacylglycerol acyltransferase (1-18:1, 2-16:1, 3-16:0), lipid particle, EC 2.3.1.20, 2.3.1.22
   palmitoyl-CoA + diglyceride (1-18:1, 2-16:1) -> CoA + triglyceride (1-18:1, 2-16:1, 3-16:0)  (lipid particle)
   Genes: RHTO0S_04e04720g or RHTO_01962
   Note: Included by getModelFromHomology

216. diacylglycerol acyltransferase (1-18:1, 2-18:1, 3-16:0), lipid particle, EC 2.3.1.20, 2.3.1.22
   palmitoyl-CoA + diglyceride (1-18:1, 2-18:1) -> CoA + triglyceride (1-18:1, 2-18:1, 3-16:0)  (lipid particle)
   Genes: RHTO0S_04e04720g or RHTO_01962
   Note: Included by getModelFromHomology

217. diacylglycerol acyltransferase (1-16:0, 2-18:1, 3-16:1), lipid particle, EC 2.3.1.20, 2.3.1.22
   palmitoleoyl-CoA(4-) + diglyceride (1-16:0, 2-18:1) -> CoA + triglyceride (1-16:0, 2-18:1, 3-16:1)  (lipid particle)
   Genes: RHTO0S_04e04720g or RHTO_01962
   Note: Included by getModelFromHomology

218. diacylglycerol acyltransferase (1-16:1, 2-16:1, 3-16:1), lipid particle, EC 2.3.1.20, 2.3.1.22
   palmitoleoyl-CoA(4-) + diglyceride (1-16:1, 2-16:1) -> CoA + triglyceride (1-16:1, 2-16:1, 3-16:1)  (lipid particle)
   Genes: RHTO0S_04e04720g or RHTO_01962
   Note: Included by getModelFromHomology

219. diacylglycerol acyltransferase (1-16:1, 2-18:1, 3-16:1), lipid particle, EC 2.3.1.20, 2.3.1.22
   palmitoleoyl-CoA(4-) + diglyceride (1-16:1, 2-18:1) -> CoA + triglyceride (1-16:1, 2-18:1, 3-16:1)  (lipid particle)
   Genes: RHTO0S_04e04720g or RHTO_01962
   Note: Included by getModelFromHomology

220. diacylglycerol acyltransferase (1-18:0, 2-16:1, 3-16:1), lipid particle, EC 2.3.1.20, 2.3.1.22
   palmitoleoyl-CoA(4-) + diglyceride (1-18:0, 2-16:1) -> CoA + triglyceride (1-18:0, 2-16:1, 3-16:1)  (lipid particle)
   Genes: RHTO0S_04e04720g or RHTO_01962
   Note: Included by getModelFromHomology

221. diacylglycerol acyltransferase (1-18:0, 2-18:1, 3-16:1), lipid particle, EC 2.3.1.20, 2.3.1.22
   palmitoleoyl-CoA(4-) + diglyceride (1-18:0, 2-18:1) -> CoA + triglyceride (1-18:0, 2-18:1, 3-16:1)  (lipid particle)
   Genes: RHTO0S_04e04720g or RHTO_01962
   Note: Included by getModelFromHomology

222. diacylglycerol acyltransferase (1-18:1, 2-16:1, 3-16:1), lipid particle, EC 2.3.1.20, 2.3.1.22
   palmitoleoyl-CoA(4-) + diglyceride (1-18:1, 2-16:1) -> CoA + triglyceride (1-18:1, 2-16:1, 3-16:1)  (lipid particle)
   Genes: RHTO0S_04e04720g or RHTO_01962
   Note: Included by getModelFromHomology

223. diacylglycerol acyltransferase (1-18:1, 2-18:1, 3-16:1), lipid particle, EC 2.3.1.20, 2.3.1.22
   palmitoleoyl-CoA(4-) + diglyceride (1-18:1, 2-18:1) -> CoA + triglyceride (1-18:1, 2-18:1, 3-16:1)  (lipid particle)
   Genes: RHTO0S_04e04720g or RHTO_01962
   Note: Included by getModelFromHomology

224. diacylglycerol acyltransferase (1-16:0, 2-18:1, 3-18:0), lipid particle, EC 2.3.1.20, 2.3.1.22
   stearoyl-CoA + diglyceride (1-16:0, 2-18:1) -> CoA + triglyceride (1-16:0, 2-18:1, 3-18:0)  (lipid particle)
   Genes: RHTO0S_04e04720g or RHTO_01962
   Note: Included by getModelFromHomology

225. diacylglycerol acyltransferase (1-16:1, 2-16:1, 3-18:0), lipid particle, EC 2.3.1.20, 2.3.1.22
   stearoyl-CoA + diglyceride (1-16:1, 2-16:1) -> CoA + triglyceride (1-16:1, 2-16:1, 3-18:0)  (lipid particle)
   Genes: RHTO0S_04e04720g or RHTO_01962
   Note: Included by getModelFromHomology

226. diacylglycerol acyltransferase (1-16:1, 2-18:1, 3-18:0), lipid particle, EC 2.3.1.20, 2.3.1.22
   stearoyl-CoA + diglyceride (1-16:1, 2-18:1) -> CoA + triglyceride (1-16:1, 2-18:1, 3-18:0)  (lipid particle)
   Genes: RHTO0S_04e04720g or RHTO_01962
   Note: Included by getModelFromHomology

227. diacylglycerol acyltransferase (1-18:0, 2-16:1, 3-18:0), lipid particle, EC 2.3.1.20, 2.3.1.22
   stearoyl-CoA + diglyceride (1-18:0, 2-16:1) -> CoA + triglyceride (1-18:0, 2-16:1, 3-18:0)  (lipid particle)
   Genes: RHTO0S_04e04720g or RHTO_01962
   Note: Included by getModelFromHomology

228. diacylglycerol acyltransferase (1-18:0, 2-18:1, 3-18:0), lipid particle, EC 2.3.1.20, 2.3.1.22
   stearoyl-CoA + diglyceride (1-18:0, 2-18:1) -> CoA + triglyceride (1-18:0, 2-18:1, 3-18:0)  (lipid particle)
   Genes: RHTO0S_04e04720g or RHTO_01962
   Note: Included by getModelFromHomology

229. diacylglycerol acyltransferase (1-18:1, 2-16:1, 3-18:0), lipid particle, EC 2.3.1.20, 2.3.1.22
   stearoyl-CoA + diglyceride (1-18:1, 2-16:1) -> CoA + triglyceride (1-18:1, 2-16:1, 3-18:0)  (lipid particle)
   Genes: RHTO0S_04e04720g or RHTO_01962
   Note: Included by getModelFromHomology

230. diacylglycerol acyltransferase (1-18:1, 2-18:1, 3-18:0), lipid particle, EC 2.3.1.20, 2.3.1.22
   stearoyl-CoA + diglyceride (1-18:1, 2-18:1) -> CoA + triglyceride (1-18:1, 2-18:1, 3-18:0)  (lipid particle)
   Genes: RHTO0S_04e04720g or RHTO_01962
   Note: Included by getModelFromHomology

231. diacylglycerol acyltransferase (1-16:0, 2-18:1, 3-18:1), lipid particle, EC 2.3.1.20, 2.3.1.22
   oleoyl-CoA + diglyceride (1-16:0, 2-18:1) -> CoA + triglyceride (1-16:0, 2-18:1, 3-18:1)  (lipid particle)
   Genes: RHTO0S_04e04720g or RHTO_01962
   Note: Included by getModelFromHomology

232. diacylglycerol acyltransferase (1-16:1, 2-16:1, 3-18:1), lipid particle, EC 2.3.1.20, 2.3.1.22
   oleoyl-CoA + diglyceride (1-16:1, 2-16:1) -> CoA + triglyceride (1-16:1, 2-16:1, 3-18:1)  (lipid particle)
   Genes: RHTO0S_04e04720g or RHTO_01962
   Note: Included by getModelFromHomology

233. diacylglycerol acyltransferase (1-16:1, 2-18:1, 3-18:1), lipid particle, EC 2.3.1.20, 2.3.1.22
   oleoyl-CoA + diglyceride (1-16:1, 2-18:1) -> CoA + triglyceride (1-16:1, 2-18:1, 3-18:1)  (lipid particle)
   Genes: RHTO0S_04e04720g or RHTO_01962
   Note: Included by getModelFromHomology

234. diacylglycerol acyltransferase (1-18:0, 2-16:1, 3-18:1), lipid particle, EC 2.3.1.20, 2.3.1.22
   oleoyl-CoA + diglyceride (1-18:0, 2-16:1) -> CoA + triglyceride (1-18:0, 2-16:1, 3-18:1)  (lipid particle)
   Genes: RHTO0S_04e04720g or RHTO_01962
   Note: Included by getModelFromHomology

235. diacylglycerol acyltransferase (1-18:0, 2-18:1, 3-18:1), lipid particle, EC 2.3.1.20, 2.3.1.22
   oleoyl-CoA + diglyceride (1-18:0, 2-18:1) -> CoA + triglyceride (1-18:0, 2-18:1, 3-18:1)  (lipid particle)
   Genes: RHTO0S_04e04720g or RHTO_01962
   Note: Included by getModelFromHomology

236. diacylglycerol acyltransferase (1-18:1, 2-16:1, 3-18:1), lipid particle, EC 2.3.1.20, 2.3.1.22
   oleoyl-CoA + diglyceride (1-18:1, 2-16:1) -> CoA + triglyceride (1-18:1, 2-16:1, 3-18:1)  (lipid particle)
   Genes: RHTO0S_04e04720g or RHTO_01962
   Note: Included by getModelFromHomology

237. diacylglycerol acyltransferase (1-18:1, 2-18:1, 3-18:1), lipid particle, EC 2.3.1.20, 2.3.1.22
   oleoyl-CoA + diglyceride (1-18:1, 2-18:1) -> CoA + triglyceride (1-18:1, 2-18:1, 3-18:1)  (lipid particle)
   Genes: RHTO0S_04e04720g or RHTO_01962
   Note: Included by getModelFromHomology

238. DGPP phosphatase (1-16:0, 2-16:1), vacuolar membrane, EC 3.1.3.4, 3.1.3.81
   H2O + 1,2-diacylglycerol 3-diphosphate (1-16:0, 2-16:1) -> phosphatidate (1-16:0, 2-16:1) + phosphate + H+  (vacuolar membrane)
   Genes: RHTO_05653 or RHTO_06122
   Note: Included by getModelFromHomology

239. PA phosphatase (1-16:0, 2-16:1), vacuolar membrane, EC 3.1.3.4, 3.1.3.81
   phosphatidate (1-16:0, 2-16:1) + H2O -> phosphate + diglyceride (1-16:0, 2-16:1)  (vacuolar membrane)
   Genes: RHTO_05653 or RHTO_06122
   Note: Included by getModelFromHomology

240. DGPP phosphatase (1-16:1, 2-16:1), vacuolar membrane, EC 3.1.3.4, 3.1.3.81
   H2O + 1,2-diacylglycerol 3-diphosphate (1-16:1, 2-16:1) -> phosphate + phosphatidate (1-16:1, 2-16:1) + H+  (vacuolar membrane)
   Genes: RHTO_05653 or RHTO_06122
   Note: Included by getModelFromHomology

241. PA phosphatase (1-16:1, 2-16:1), vacuolar membrane, EC 3.1.3.4, 3.1.3.81
   H2O + phosphatidate (1-16:1, 2-16:1) -> phosphate + diglyceride (1-16:1, 2-16:1)  (vacuolar membrane)
   Genes: RHTO_05653 or RHTO_06122
   Note: Included by getModelFromHomology

242. DGPP phosphatase (1-18:0, 2-16:1), vacuolar membrane, EC 3.1.3.4, 3.1.3.81
   H2O + 1,2-diacylglycerol 3-diphosphate (1-18:0, 2-16:1) -> phosphate + phosphatidate (1-18:0, 2-16:1) + H+  (vacuolar membrane)
   Genes: RHTO_05653 or RHTO_06122
   Note: Included by getModelFromHomology

243. PA phosphatase (1-18:0, 2-16:1), vacuolar membrane, EC 3.1.3.4, 3.1.3.81
   H2O + phosphatidate (1-18:0, 2-16:1) -> phosphate + diglyceride (1-18:0, 2-16:1)  (vacuolar membrane)
   Genes: RHTO_05653 or RHTO_06122
   Note: Included by getModelFromHomology

244. DGPP phosphatase (1-18:1, 2-16:1), vacuolar membrane, EC 3.1.3.4, 3.1.3.81
   H2O + 1,2-diacylglycerol 3-diphosphate (1-18:1, 2-16:1) -> phosphate + phosphatidate (1-18:1, 2-16:1) + H+  (vacuolar membrane)
   Genes: RHTO_05653 or RHTO_06122
   Note: Included by getModelFromHomology

245. PA phosphatase (1-18:1, 2-16:1), vacuolar membrane, EC 3.1.3.4, 3.1.3.81
   H2O + phosphatidate (1-18:1, 2-16:1) -> phosphate + diglyceride (1-18:1, 2-16:1)  (vacuolar membrane)
   Genes: RHTO_05653 or RHTO_06122
   Note: Included by getModelFromHomology

246. DGPP phosphatase (1-16:0, 2-18:1), vacuolar membrane, EC 3.1.3.4, 3.1.3.81
   H2O + 1,2-diacylglycerol 3-diphosphate (1-16:0, 2-18:1) -> phosphate + phosphatidate (1-16:0, 2-18:1) + H+  (vacuolar membrane)
   Genes: RHTO_05653 or RHTO_06122
   Note: Included by getModelFromHomology

247. PA phosphatase (1-16:0, 2-18:1), vacuolar membrane, EC 3.1.3.4, 3.1.3.81
   H2O + phosphatidate (1-16:0, 2-18:1) -> phosphate + diglyceride (1-16:0, 2-18:1)  (vacuolar membrane)
   Genes: RHTO_05653 or RHTO_06122
   Note: Included by getModelFromHomology

248. DGPP phosphatase (1-16:1, 2-18:1), vacuolar membrane, EC 3.1.3.4, 3.1.3.81
   H2O + 1,2-diacylglycerol 3-diphosphate (1-16:1, 2-18:1) -> phosphate + phosphatidate (1-16:1, 2-18:1) + H+  (vacuolar membrane)
   Genes: RHTO_05653 or RHTO_06122
   Note: Included by getModelFromHomology

249. PA phosphatase (1-16:1, 2-18:1), vacuolar membrane, EC 3.1.3.4, 3.1.3.81
   H2O + phosphatidate (1-16:1, 2-18:1) -> phosphate + diglyceride (1-16:1, 2-18:1)  (vacuolar membrane)
   Genes: RHTO_05653 or RHTO_06122
   Note: Included by getModelFromHomology

250. DGPP phosphatase (1-18:0, 2-18:1), vacuolar membrane, EC 3.1.3.4, 3.1.3.81
   H2O + 1,2-diacylglycerol 3-diphosphate (1-18:0, 2-18:1) -> phosphate + phosphatidate (1-18:0, 2-18:1) + H+  (vacuolar membrane)
   Genes: RHTO_05653 or RHTO_06122
   Note: Included by getModelFromHomology

251. PA phosphatase (1-18:0, 2-18:1), vacuolar membrane, EC 3.1.3.4, 3.1.3.81
   H2O + phosphatidate (1-18:0, 2-18:1) -> phosphate + diglyceride (1-18:0, 2-18:1)  (vacuolar membrane)
   Genes: RHTO_05653 or RHTO_06122
   Note: Included by getModelFromHomology

252. DGPP phosphatase (1-18:1, 2-18:1), vacuolar membrane, EC 3.1.3.4, 3.1.3.81
   H2O + 1,2-diacylglycerol 3-diphosphate (1-18:1, 2-18:1) -> phosphate + phosphatidate (1-18:1, 2-18:1) + H+  (vacuolar membrane)
   Genes: RHTO_05653 or RHTO_06122
   Note: Included by getModelFromHomology

253. PA phosphatase (1-18:1, 2-18:1), vacuolar membrane, EC 3.1.3.4, 3.1.3.81
   H2O + phosphatidate (1-18:1, 2-18:1) -> phosphate + diglyceride (1-18:1, 2-18:1)  (vacuolar membrane)
   Genes: RHTO_05653 or RHTO_06122
   Note: Included by getModelFromHomology

254. lysoPA phosphatase (16:0), vacuolar membrane, EC 3.1.3.4, 3.1.3.81
   H2O + 1-acyl-sn-glycerol 3-phosphate (16:0) -> phosphate + 1-monoglyceride (16:0)  (vacuolar membrane)
   Genes: RHTO_05653 or RHTO_06122
   Note: Included by getModelFromHomology

255. lysoPA phosphatase (16:1), vacuolar membrane, EC 3.1.3.4, 3.1.3.81
   H2O + 1-acyl-sn-glycerol 3-phosphate (16:1) -> phosphate + 1-monoglyceride (16:1)  (vacuolar membrane)
   Genes: RHTO_05653 or RHTO_06122
   Note: Included by getModelFromHomology

256. lysoPA phosphatase (18:0), vacuolar membrane, EC 3.1.3.4, 3.1.3.81
   H2O + 1-acyl-sn-glycerol 3-phosphate (18:0) -> phosphate + 1-monoglyceride (18:0)  (vacuolar membrane)
   Genes: RHTO_05653 or RHTO_06122
   Note: Included by getModelFromHomology

257. lysoPA phosphatase (18:1), vacuolar membrane, EC 3.1.3.4, 3.1.3.81
   H2O + 1-acyl-sn-glycerol 3-phosphate (18:1) -> phosphate + 1-monoglyceride (18:1)  (vacuolar membrane)
   Genes: RHTO_05653 or RHTO_06122
   Note: Included by getModelFromHomology

258. DAG lipase (1-16:1, 2-16:1), lipid particle, EC 3.1.1.3
   diglyceride (1-16:1, 2-16:1) + H2O -> H+ + palmitoleate + 1-monoglyceride (16:1)  (lipid particle)
   Genes: RHTO_00361
   Note: Included by getModelFromHomology

259. MAG lipase (1-16:1), lipid particle, EC 3.1.1.23
   H2O + 1-monoglyceride (16:1) -> H+ + palmitoleate + glycerol  (lipid particle)
   Genes: RHTO_03511
   Note: Included by getModelFromHomology

260. DAG lipase (1-16:0, 2-18:1), mitochondrion, EC 3.1.1.3
   H2O + diglyceride (1-16:0, 2-18:1) -> H+ + 1-monoglyceride (16:0) + oleate  (mitochondrion)
   Genes: RHTO_00993
   Note: Included by getModelFromHomology

261. DAG lipase (1-16:1, 2-18:1), mitochondrion, EC 3.1.1.3
   H2O + diglyceride (1-16:1, 2-18:1) -> H+ + oleate + 1-monoglyceride (16:1)  (mitochondrion)
   Genes: RHTO_00993
   Note: Included by getModelFromHomology

262. DAG lipase (1-18:0, 2-18:1), mitochondrion, EC 3.1.1.3
   H2O + diglyceride (1-18:0, 2-18:1) -> H+ + oleate + 1-monoglyceride (18:0)  (mitochondrion)
   Genes: RHTO_00993
   Note: Included by getModelFromHomology

263. DAG lipase (1-18:1, 2-18:1), mitochondrion, EC 3.1.1.3
   H2O + diglyceride (1-18:1, 2-18:1) -> H+ + oleate + 1-monoglyceride (18:1)  (mitochondrion)
   Genes: RHTO_00993
   Note: Included by getModelFromHomology

264. MAG lipase (1-16:0), lipid particle, EC 3.1.1.23
   H2O + 1-monoglyceride (16:0) -> H+ + palmitate + glycerol  (lipid particle)
   Genes: RHTO_03511
   Note: Included by getModelFromHomology

265. MAG lipase (1-18:0), lipid particle, EC 3.1.1.23
   H2O + 1-monoglyceride (18:0) -> H+ + stearate + glycerol  (lipid particle)
   Genes: RHTO_03511
   Note: Included by getModelFromHomology

266. MAG lipase (1-18:1), lipid particle, EC 3.1.1.23
   H2O + 1-monoglyceride (18:1) -> H+ + oleate + glycerol  (lipid particle)
   Genes: RHTO_03511
   Note: Included by getModelFromHomology

267. PE phospholipase A2 (1-16:0, 2-16:1), lipid particle, EC 3.1.1.3
   H2O + phosphatidylethanolamine (1-16:0, 2-16:1) -> H+ + palmitoleate + 1-acylglycerophosphoethanolamine (16:0)  (lipid particle)
   Genes: RHTO_03931
   Note: Identified from homology, manual curation

268. PE phospholipase A2 (1-16:1, 2-16:1), lipid particle, EC 3.1.1.3
   H2O + phosphatidylethanolamine (1-16:1, 2-16:1) -> H+ + palmitoleate + 1-acylglycerophosphoethanolamine (16:1)  (lipid particle)
   Genes: RHTO_03931
   Note: Identified from homology, manual curation

269. lysoPE (1-16:1) oleoyl-CoA acyltransferase, lipid particle, EC 3.1.1.3
   oleoyl-CoA + 1-acylglycerophosphoethanolamine (16:1) -> CoA + phosphatidylethanolamine (1-16:1, 2-18:1)  (lipid particle)
   Genes: RHTO_03931
   Note: Identified from homology, manual curation

270. PE phospholipase A2 (1-16:1, 2-18:1), lipid particle, EC 3.1.1.3
   H2O + phosphatidylethanolamine (1-16:1, 2-18:1) -> H+ + oleate + 1-acylglycerophosphoethanolamine (16:1)  (lipid particle)
   Genes: RHTO_03931
   Note: Identified from homology, manual curation

271. PE phospholipase A2 (1-18:0, 2-16:1), lipid particle, EC 3.1.1.3
   H2O + phosphatidylethanolamine (1-18:0, 2-16:1) -> H+ + palmitoleate + 1-acylglycerophosphoethanolamine (18:0)  (lipid particle)
   Genes: RHTO_03931
   Note: Identified from homology, manual curation

272. PE phospholipase A2 (1-18:1, 2-16:1), lipid particle, EC 3.1.1.3
   H2O + phosphatidylethanolamine (1-18:1, 2-16:1) -> H+ + palmitoleate + 1-acylglycerophosphoethanolamine (18:1)  (lipid particle)
   Genes: RHTO_03931
   Note: Identified from homology, manual curation

273. glycerol kinase, EC 2.7.1.30
   ATP + glycerol -> ADP + glycerol 3-phosphate + H+  (cytoplasm)
   Genes: RHTO_07649
   Note: Included by getModelFromHomology

274. glycerol-3-phosphatase, EC 3.1.3.21
   glycerol 3-phosphate + H2O -> glycerol + phosphate  (cytoplasm)
   Genes: RHTO_04434
   Note: Included by getModelFromHomology

275. diacylglycerol acyltransferase (1-16:0, 2-16:1, 3-16:0), lipid particle, EC 2.3.1.20, 2.3.1.22
   palmitoyl-CoA + diglyceride (1-16:0, 2-16:1) -> CoA + triglyceride (1-16:0, 2-16:1, 3-16:0)  (lipid particle)
   Genes: RHTO0S_04e04720g or RHTO_01962
   Note: Included by getModelFromHomology

276. TAG lipase (1-16:0, 2-16:1, 3-16:0), lipid particle, EC 3.1.1.-, 3.1.1.3
   triglyceride (1-16:0, 2-16:1, 3-16:0) + H2O -> H+ + palmitate + diglyceride (1-16:0, 2-16:1)  (lipid particle)
   Genes: RHTO_00361
   Note: Included by getModelFromHomology

277. diacylglycerol acyltransferase (1-16:0, 2-16:1, 3-16:1), lipid particle, EC 2.3.1.20, 2.3.1.22
   palmitoleoyl-CoA(4-) + diglyceride (1-16:0, 2-16:1) -> CoA + triglyceride (1-16:0, 2-16:1, 3-16:1)  (lipid particle)
   Genes: RHTO0S_04e04720g or RHTO_01962
   Note: Included by getModelFromHomology

278. diacylglycerol acyltransferase (1-16:0, 2-16:1, 3-18:0), lipid particle, EC 2.3.1.20, 2.3.1.22
   stearoyl-CoA + diglyceride (1-16:0, 2-16:1) -> CoA + triglyceride (1-16:0, 2-16:1, 3-18:0)  (lipid particle)
   Genes: RHTO0S_04e04720g or RHTO_01962
   Note: Included by getModelFromHomology

279. diacylglycerol acyltransferase (1-16:0, 2-16:1, 3-18:1), lipid particle, EC 2.3.1.20, 2.3.1.22
   oleoyl-CoA + diglyceride (1-16:0, 2-16:1) -> CoA + triglyceride (1-16:0, 2-16:1, 3-18:1)  (lipid particle)
   Genes: RHTO0S_04e04720g or RHTO_01962
   Note: Included by getModelFromHomology